A KEGG organism pathway
Organism: Pseudoduganella umbonata (Prokaryotes > Bacteria > Betaproteobacteria > Pseudoduganella)
Derived from the reference map by orthology, which does not show that the pathway is active here.

Reaction sequence 1
1. Pyruvate + Thiamin diphosphate => 2-(alpha-Hydroxyethyl)thiamine diphosphate. Pyruvate + Thiamin diphosphate <=> 2-(alpha-Hydroxyethyl)thiamine diphosphate + CO2 (R00014, EC 1.2.4.1). Catalysed by pyruvate dehydrogenase E1 component: aceE (FCL38_14815).
2. 2-(alpha-Hydroxyethyl)thiamine diphosphate + Enzyme N6-(lipoyl)lysine <=> [Dihydrolipoyllysine-residue acetyltransferase] S-acetyldihydrolipoyllysine + Thiamin diphosphate (R03270, EC 1.2.4.1). Catalysed by pyruvate dehydrogenase E1 component: aceE.
3. [Dihydrolipoyllysine-residue acetyltransferase] S-acetyldihydrolipoyllysine => Acetyl-CoA + Enzyme N6-(dihydrolipoyl)lysine. Acetyl-CoA + Enzyme N6-(dihydrolipoyl)lysine <=> CoA + [Dihydrolipoyllysine-residue acetyltransferase] S-acetyldihydrolipoyllysine (R02569, EC 2.3.1.12). Catalysed by pyruvate dehydrogenase E2 component (dihydrolipoyllysine-residue acetyltransferase): aceF (FCL38_14810).
- Alternative to steps 1-3: Pyruvate => Acetyl-CoA. Pyruvate + CoA + NAD+ <=> Acetyl-CoA + CO2 + NADH + H+ (R00209, EC 1.2.1.104). Catalysed by pyruvate dehydrogenase E1 component: aceE; dihydrolipoyl dehydrogenase: lpdA (FCL38_12680), lpdA (FCL38_14805), FCL38_19690; pyruvate dehydrogenase E2 component (dihydrolipoyllysine-residue acetyltransferase): aceF.
4. Enzyme N6-(dihydrolipoyl)lysine <=> Enzyme N6-(lipoyl)lysine. Enzyme N6-(dihydrolipoyl)lysine + NAD+ <=> Enzyme N6-(lipoyl)lysine + NADH + H+ (R07618, EC 1.8.1.4). Catalysed by dihydrolipoyl dehydrogenase: lpdA, FCL38_19690.

Reaction sequence 2
1. Octanoyl-[acp] => [Lipoyl-carrier protein E2]-N6-octanoyl-L-lysine. Octanoyl-[acp] + Lipoyl-carrier protein E2 <=> [Lipoyl-carrier protein E2]-N6-octanoyl-L-lysine + Acyl-carrier protein (R12427, EC 2.3.1.181). Catalysed by lipoyl(octanoyl) transferase: lipB (FCL38_20345).
2. [Lipoyl-carrier protein E2]-N6-octanoyl-L-lysine => Enzyme N6-(dihydrolipoyl)lysine. [Lipoyl-carrier protein E2]-N6-octanoyl-L-lysine + [Fe-S] cluster scaffold protein carrying a [4Fe-4S]2+ cluster + 2 S-Adenosyl-L-methionine + 2 Reduced [2Fe-2S] ferredoxin + 8 H+ <=> Enzyme N6-(dihydrolipoyl)lysine + [Fe-S] cluster scaffold protein + 2 Hydrogen sulfide + 4 Fe2+ + 2 L-Methionine + 2 5'-Deoxyadenosine + 2 Oxidized [2Fe-2S] ferredoxin (R12423, EC 2.8.1.8). Catalysed by lipoyl synthase: lipA (FCL38_20340).
3. From the substrate of step 1: Octanoyl-[acp] => [Glycine cleavage system H]-N6-octanoyl-L-lysine. Octanoyl-[acp] + Glycine cleavage system H <=> [Glycine cleavage system H]-N6-octanoyl-L-lysine + Acyl-carrier protein (R12428, EC 2.3.1.181). Catalysed by lipoyl(octanoyl) transferase: lipB.
4. [Glycine cleavage system H]-N6-octanoyl-L-lysine => Dihydrolipoylprotein. [Glycine cleavage system H]-N6-octanoyl-L-lysine + [Fe-S] cluster scaffold protein carrying a [4Fe-4S]2+ cluster + 2 S-Adenosyl-L-methionine + 2 Reduced [2Fe-2S] ferredoxin + 8 H+ <=> Dihydrolipoylprotein + [Fe-S] cluster scaffold protein + 2 Hydrogen sulfide + 4 Fe2+ + 2 L-Methionine + 2 5'-Deoxyadenosine + 2 Oxidized [2Fe-2S] ferredoxin (R12424, EC 2.8.1.8). Catalysed by lipoyl synthase: lipA.

Reaction sequence 3
1. Glycine + Lipoylprotein <=> [Protein]-S8-aminomethyldihydrolipoyllysine + CO2 (R03425, EC 1.4.4.2). Catalysed by glycine cleavage system P protein (glycine dehydrogenase): gcvP (FCL38_08885).
2. [Protein]-S8-aminomethyldihydrolipoyllysine + Tetrahydrofolate <=> Dihydrolipoylprotein + 5,10-Methylenetetrahydrofolate + Ammonia (R04125, EC 2.1.2.10). Catalysed by glycine cleavage system T protein (aminomethyltransferase): gcvT (FCL38_08875).
3. Dihydrolipoylprotein <=> Lipoylprotein. Dihydrolipoylprotein + NAD+ <=> Lipoylprotein + NADH + H+ (R03815, EC 1.8.1.4). Catalysed by dihydrolipoyl dehydrogenase: lpdA, FCL38_19690.
4. From the substrate of step 2: Glycine + Tetrahydrofolate => Ammonia + 5,10-Methylenetetrahydrofolate. Glycine + Tetrahydrofolate + NAD+ <=> 5,10-Methylenetetrahydrofolate + Ammonia + CO2 + NADH + H+ (R01221, EC 1.4.1.27). Catalysed by glycine cleavage system P protein (glycine dehydrogenase): gcvP; dihydrolipoyl dehydrogenase: lpdA, FCL38_19690; glycine cleavage system T protein (aminomethyltransferase): gcvT; glycine cleavage system H protein: gcvH (FCL38_08880).

Further reactions
- 2-Oxoglutarate + Thiamin diphosphate => 3-Carboxy-1-hydroxypropyl-ThPP. 2-Oxoglutarate + Thiamin diphosphate <=> 3-Carboxy-1-hydroxypropyl-ThPP + CO2 (R00621, EC 1.2.4.2). Catalysed by 2-oxoglutarate dehydrogenase E1 component: FCL38_12695.
- 3-Carboxy-1-hydroxypropyl-ThPP + Enzyme N6-(lipoyl)lysine <=> [Dihydrolipoyllysine-residue succinyltransferase] S-succinyldihydrolipoyllysine + Thiamin diphosphate (R03316, EC 1.2.4.2). Catalysed by 2-oxoglutarate dehydrogenase E1 component: FCL38_12695.
- [Dihydrolipoyllysine-residue succinyltransferase] S-glutaryldihydrolipoyllysine => Enzyme N6-(dihydrolipoyl)lysine + Glutaryl-CoA. Glutaryl-CoA + Enzyme N6-(dihydrolipoyl)lysine <=> CoA + [Dihydrolipoyllysine-residue succinyltransferase] S-glutaryldihydrolipoyllysine (R02571, EC 2.3.1.61). Catalysed by 2-oxoglutarate dehydrogenase E2 component (dihydrolipoamide succinyltransferase): odhB (FCL38_12690).
- [Dihydrolipoyllysine-residue succinyltransferase] S-succinyldihydrolipoyllysine => Succinyl-CoA + Enzyme N6-(dihydrolipoyl)lysine. Succinyl-CoA + Enzyme N6-(dihydrolipoyl)lysine <=> CoA + [Dihydrolipoyllysine-residue succinyltransferase] S-succinyldihydrolipoyllysine (R02570, EC 2.3.1.61). Catalysed by 2-oxoglutarate dehydrogenase E2 component (dihydrolipoamide succinyltransferase): odhB.

Name of this pathway: Lipoic acid metabolism - Pseudoduganella umbonata
KEGG pathway mum00785
Class: Metabolism > Metabolism of cofactors and vitamins

Modules complete in this genome
- Glycine cleavage system (M00621)
- Pyruvate oxidation, pyruvate => acetyl-CoA (M00307)
- Lipoic acid biosynthesis, plants and bacteria, octanoyl-ACP => dihydrolipoyl-E2/H (M00881)
